Organism: Oceanihabitans sediminis. Proteins placed by automatic annotation (unreviewed entries).

Member: D-alanine--D-alanine ligase (EC 6.3.2.4). Genes: ddl (DU428_09825, A0A368P4L8)
  2 D-alanine + ATP = D-alanyl-D-alanine + ADP + phosphate + H(+) [RHEA:11224]
Member: UDP-N-acetylmuramate dehydrogenase (EC 1.3.1.98). Genes: murB (DU428_05330, A0A368P8S7)
  UDP-N-acetyl-alpha-D-muramate + NADP(+) = UDP-N-acetyl-3-O-(1-carboxyvinyl)-alpha-D-glucosamine + NADPH + H(+) [RHEA:12248]
Member: glutamate racemase (EC 5.1.1.3). Genes: murI (DU428_01155, A0A368P7Y7)
  L-glutamate = D-glutamate [RHEA:12813]
Member: UDP-N-acetylmuramoyl-L-alanine--D-glutamate ligase (EC 6.3.2.9). Genes: murD (DU428_04910, A0A368P9V6)
  UDP-N-acetyl-alpha-D-muramoyl-L-alanine + D-glutamate + ATP = UDP-N-acetyl-alpha-D-muramoyl-L-alanyl-D-glutamate + ADP + phosphate + H(+) [RHEA:16429]
Member: UDP-N-acetylglucosamine 1-carboxyvinyltransferase (EC 2.5.1.7). Genes: murA (DU428_11815, A0A368P3D9)
  phosphoenolpyruvate + UDP-N-acetyl-alpha-D-glucosamine = UDP-N-acetyl-3-O-(1-carboxyvinyl)-alpha-D-glucosamine + phosphate [RHEA:18681]
Member: UDP-N-acetylmuramate--L-alanine ligase (EC 6.3.2.8). Genes: murC (DU428_04925, A0A368P826)
  UDP-N-acetyl-alpha-D-muramate + L-alanine + ATP = UDP-N-acetyl-alpha-D-muramoyl-L-alanine + ADP + phosphate + H(+) [RHEA:23372]
Member: UDP-N-acetylmuramoyl-L-alanyl-D-glutamate--2,6-diaminopimelate ligase (EC 6.3.2.13). Genes: murE (DU428_04900, A0A368P8I8)
  UDP-N-acetyl-alpha-D-muramoyl-L-alanyl-D-glutamate + meso-2,6-diaminopimelate + ATP = UDP-N-acetyl-alpha-D-muramoyl-L-alanyl-gamma-D-glutamyl-meso-2,6-diaminopimelate + ADP + phosphate + H(+) [RHEA:23676]
Member: peptidoglycan glycosyltransferase (EC 2.4.99.28). Genes: mtgA (DU428_03190, A0A368P8H0)
  [GlcNAc-(1->4)-Mur2Ac(oyl-L-Ala-gamma-D-Glu-L-Lys-D-Ala-D-Ala)](n)-di-trans,octa-cis-undecaprenyl diphosphate + beta-D-GlcNAc-(1->4)-Mur2Ac(oyl-L-Ala-gamma-D-Glu-L-Lys-D-Ala-D-Ala)-di-trans,octa-cis-undecaprenyl diphosphate = [GlcNAc-(1->4)-Mur2Ac(oyl-L-Ala-gamma-D-Glu-L-Lys-D-Ala-D-Ala)](n+1)-di-trans,octa-cis-undecaprenyl diphosphate + di-trans,octa-cis-undecaprenyl diphosphate + H(+) [RHEA:23708]
Member: UDP-N-acetylmuramoyl-tripeptide--D-alanyl-D-alanine ligase (EC 6.3.2.10). Genes: murF (DU428_10100, A0A368P7Q0)
  D-alanyl-D-alanine + UDP-N-acetyl-alpha-D-muramoyl-L-alanyl-gamma-D-glutamyl-meso-2,6-diaminopimelate + ATP = UDP-N-acetyl-alpha-D-muramoyl-L-alanyl-gamma-D-glutamyl-meso-2,6-diaminopimeloyl-D-alanyl-D-alanine + ADP + phosphate + H(+) [RHEA:28374]
Member: phospho-N-acetylmuramoyl-pentapeptide-transferase (EC 2.7.8.13). Genes: mraY (DU428_04905, A0A368P9C0)
  UDP-N-acetyl-alpha-D-muramoyl-L-alanyl-gamma-D-glutamyl-meso-2,6-diaminopimeloyl-D-alanyl-D-alanine + di-trans,octa-cis-undecaprenyl phosphate = di-trans,octa-cis-undecaprenyl diphospho-N-acetyl-alpha-D-muramoyl-L-alanyl-D-glutamyl-meso-2,6-diaminopimeloyl-D-alanyl-D-alanine + UMP [RHEA:28386]
Member: undecaprenyldiphospho-muramoylpentapeptide beta-N-acetylglucosaminyltransferase (EC 2.4.1.227). Genes: murG (DU428_04920, A0A368P757)
  di-trans,octa-cis-undecaprenyl diphospho-N-acetyl-alpha-D-muramoyl-L-alanyl-D-glutamyl-meso-2,6-diaminopimeloyl-D-alanyl-D-alanine + UDP-N-acetyl-alpha-D-glucosamine = di-trans,octa-cis-undecaprenyl diphospho-[N-acetyl-alpha-D-glucosaminyl-(1->4)]-N-acetyl-alpha-D-muramoyl-L-alanyl-D-glutamyl-meso-2,6-diaminopimeloyl-D-alanyl-D-alanine + UDP + H(+) [RHEA:31227]

Pathway: peptidoglycan biosynthesis (cell wall biogenesis) in Oceanihabitans sediminis.
